Poly-(R)-3-hydroxybutanoate biosynthesis in Methylobacterium symbioticum

Class: Biopolymer metabolism. Proteins placed by automatic annotation (unreviewed entries).

Other members. Genes: phaE (MET9862_03161, A0A509EE82), phaC_1 (MET9862_03162, A0A509EEV9)
